Organism: Flavobacterium laiguense. Proteins placed by automatic annotation (unreviewed entries).

Sub-pathway: glutaryl-CoA from L-lysine
Step 6 of 6: dihydrolipoyllysine-residue succinyltransferase (EC 2.3.1.61). Genes: DB891_12780 (A0A2U1JS85)
  N(6)-[(R)-dihydrolipoyl]-L-lysyl-[protein] + succinyl-CoA = N(6)-[(R)-S(8)-succinyldihydrolipoyl]-L-lysyl-[protein] + CoA [RHEA:15213]

Pathway: L-lysine degradation via saccharopine pathway (amino-acid degradation) in Flavobacterium laiguense.
